Organism: Luteimonas marina. Proteins placed by automatic annotation (unreviewed entries).

Sub-pathway: (S)-tetrahydrodipicolinate from L-aspartate
Step 1 of 4: aspartate kinase (EC 2.7.2.4); homoserine dehydrogenase (EC 1.1.1.3). Genes: thrA (FQY83_06460, A0A5C5U8G3)
  L-aspartate + ATP = 4-phospho-L-aspartate + ADP [RHEA:23776]
  L-homoserine + NAD(+) = L-aspartate 4-semialdehyde + NADH + H(+) [RHEA:15757]
  L-homoserine + NADP(+) = L-aspartate 4-semialdehyde + NADPH + H(+) [RHEA:15761]
Step 2 of 4: aspartate-semialdehyde dehydrogenase (EC 1.2.1.11). Genes: asd (FQY83_00865, A0A5C5UBD6)
  L-aspartate 4-semialdehyde + phosphate + NADP(+) = 4-phospho-L-aspartate + NADPH + H(+) [RHEA:24284]
Step 3 of 4: 4-hydroxy-tetrahydrodipicolinate synthase (EC 4.3.3.7). Genes: dapA (FQY83_11765, A0A5C5TZ17), dapA (FQY83_00635, A0A5C5UBF5)
  L-aspartate 4-semialdehyde + pyruvate = (2S,4S)-4-hydroxy-2,3,4,5-tetrahydrodipicolinate + H2O + H(+) [RHEA:34171]
Step 4 of 4: 4-hydroxy-tetrahydrodipicolinate reductase (EC 1.17.1.8). Genes: dapB (FQY83_02310, A0A5C5UDB2)
  (S)-2,3,4,5-tetrahydrodipicolinate + NADP(+) + H2O = (2S,4S)-4-hydroxy-2,3,4,5-tetrahydrodipicolinate + NADPH + H(+) [RHEA:35331]
  (S)-2,3,4,5-tetrahydrodipicolinate + NAD(+) + H2O = (2S,4S)-4-hydroxy-2,3,4,5-tetrahydrodipicolinate + NADH + H(+) [RHEA:35323]

Sub-pathway: LL-2,6-diaminopimelate from (S)-tetrahydrodipicolinate (succinylase route)
Step 1 of 3: 2,3,4,5-tetrahydropyridine-2,6-dicarboxylate N-succinyltransferase (EC 2.3.1.117). Genes: dapD (FQY83_10695, A0A5C5U4A1)
  (S)-2,3,4,5-tetrahydrodipicolinate + succinyl-CoA + H2O = (S)-2-succinylamino-6-oxoheptanedioate + CoA [RHEA:17325]
Step 3 of 3: succinyl-diaminopimelate desuccinylase (EC 3.5.1.18). Genes: dapE (FQY83_10685, A0A5C5U3A2)
  N-succinyl-(2S,6S)-2,6-diaminopimelate + H2O = (2S,6S)-2,6-diaminopimelate + succinate [RHEA:22608]

Sub-pathway: DL-2,6-diaminopimelate from LL-2,6-diaminopimelate
Step 1 of 1: diaminopimelate epimerase (EC 5.1.1.7). Genes: dapF (FQY83_11680, A0A5C5U4Q1)
  (2S,6S)-2,6-diaminopimelate = meso-2,6-diaminopimelate [RHEA:15393]

Not placed at a step:
Other members. Genes: FQY83_14435 (A0A5C5TWJ4)

Pathway: L-lysine biosynthesis via DAP pathway (amino-acid biosynthesis) in Luteimonas marina.
